Pathway: Carbon fixation in photosynthetic organisms - Thermoactinomyces vulgaris
KEGG pathway tvu00710
Organism: Thermoactinomyces vulgaris (Prokaryotes > Bacteria > Bacilli > Thermoactinomyces)
The steps and any description are KEGG's general ones. This genome's genes are matched to them by orthology.
Class: Metabolism > Energy metabolism

Reductive pentose phosphate cycle (Calvin cycle) (module M00165, partly present)
(1) CO2 + D-Ribulose 1,5-bisphosphate => 3-Phospho-D-glycerate. Reaction R00024. No gene is listed for this step.
(2) 3-Phospho-D-glycerate => 3-Phospho-D-glyceroyl phosphate. ATP + 3-Phospho-D-glycerate <=> ADP + 3-Phospho-D-glyceroyl phosphate (R01512, EC 2.7.2.3). Catalysed by phosphoglycerate kinase: AB849_006015.
(3) 3-Phospho-D-glyceroyl phosphate => D-Glyceraldehyde 3-phosphate. D-Glyceraldehyde 3-phosphate + Orthophosphate + NAD+ <=> 3-Phospho-D-glyceroyl phosphate + NADH + H+ (R01061, EC 1.2.1.12, 1.2.1.59). Catalysed by glyceraldehyde 3-phosphate dehydrogenase (phosphorylating): gap (AB849_006010); glyceraldehyde-3-phosphate dehydrogenase (NAD(P)+) (phosphorylating): AB849_001035. Alternatively: D-Glyceraldehyde 3-phosphate + Orthophosphate + NADP+ <=> 3-Phospho-D-glyceroyl phosphate + NADPH + H+ (R01063, EC 1.2.1.59). Catalysed by glyceraldehyde-3-phosphate dehydrogenase (NAD(P)+) (phosphorylating): AB849_001035.
(4) D-Glyceraldehyde 3-phosphate <=> Glycerone phosphate (R01015, EC 5.3.1.1). Catalysed by triosephosphate isomerase (TIM): AB849_006020.
(5) D-Glyceraldehyde 3-phosphate + Glycerone phosphate => D-Fructose 1,6-bisphosphate. D-Fructose 1,6-bisphosphate <=> Glycerone phosphate + D-Glyceraldehyde 3-phosphate (R01068, EC 4.1.2.13). Catalysed by fructose-bisphosphate aldolase, class II: AB849_005255.
(6) D-Fructose 1,6-bisphosphate => D-Fructose 6-phosphate. D-Fructose 1,6-bisphosphate + H2O <=> D-Fructose 6-phosphate + Orthophosphate (R00762, EC 3.1.3.11). Catalysed by fructose-1,6-bisphosphatase II: glpX (AB849_005265).
(7) D-Fructose 6-phosphate + D-Glyceraldehyde 3-phosphate <=> D-Erythrose 4-phosphate + D-Xylulose 5-phosphate (R01067, EC 2.2.1.1). Catalysed by transketolase: tkt (AB849_008195).
(8) D-Erythrose 4-phosphate + Glycerone phosphate => Sedoheptulose 1,7-bisphosphate. Sedoheptulose 1,7-bisphosphate <=> Glycerone phosphate + D-Erythrose 4-phosphate (R01829, EC 4.1.2.13). Catalysed by fructose-bisphosphate aldolase, class II: AB849_005255.
(9) From the product of step 7: D-Erythrose 4-phosphate + D-Fructose 6-phosphate => Sedoheptulose 7-phosphate + D-Glyceraldehyde 3-phosphate. Sedoheptulose 7-phosphate + D-Glyceraldehyde 3-phosphate <=> D-Erythrose 4-phosphate + D-Fructose 6-phosphate (R08575, EC 2.2.1.2). Catalysed by transaldolase: fsa (AB849_005260).
(10) From the product of step 8: Sedoheptulose 1,7-bisphosphate => Sedoheptulose 7-phosphate. Reaction R01845. No gene is listed for this step.
(11) Sedoheptulose 7-phosphate + D-Glyceraldehyde 3-phosphate <=> D-Ribose 5-phosphate + D-Xylulose 5-phosphate (R01641, EC 2.2.1.1). Catalysed by transketolase: tkt.
(12) D-Ribose 5-phosphate <=> D-Ribulose 5-phosphate (R01056, EC 5.3.1.6). Catalysed by ribose 5-phosphate isomerase B: rpiB (AB849_005335).
(13) From the product of step 11: D-Xylulose 5-phosphate => D-Ribulose 5-phosphate. D-Ribulose 5-phosphate <=> D-Xylulose 5-phosphate (R01529, EC 5.1.3.1). Catalysed by ribulose-phosphate 3-epimerase: AB849_009765.
(14) D-Ribulose 5-phosphate => D-Ribulose 1,5-bisphosphate. Reaction R01523. No gene is listed for this step.

Further reactions
  Oxaloacetate => (S)-Malate. (S)-Malate + NAD+ <=> Oxaloacetate + NADH + H+ (R00342, EC 1.1.1.37). Catalysed by malate dehydrogenase: mdh (AB849_001185).
  Pyruvate => Phosphoenolpyruvate. ATP + Pyruvate + Orthophosphate <=> AMP + Phosphoenolpyruvate + Diphosphate (R00206, EC 2.7.9.1). Catalysed by pyruvate, orthophosphate dikinase: AB849_008895.
  Oxaloacetate => Phosphoenolpyruvate. ATP + Oxaloacetate <=> ADP + Phosphoenolpyruvate + CO2 (R00341, EC 4.1.1.49). Catalysed by phosphoenolpyruvate carboxykinase (ATP): pckA (AB849_006940).
